DNA damage response > mismatch repair (MMR) > MLH1-PMS1 heterodimer > component PMS1
Chenopodium quinoa, MapMan bin assignment (PLAZA 5.0)

Identifier: 14.7.2.2
Parent bin: DNA damage response > mismatch repair (MMR) > MLH1-PMS1 heterodimer

Genes assigned to this bin (3):
- LOC110727894 (DNA mismatch repair protein PMS1-like)
- LOC110739219 (DNA mismatch repair protein PMS1-like)
- LOC110740164 (DNA mismatch repair protein PMS1-like)
